Pathway: Tryptophan metabolism - Eikenella corrodens
KEGG pathway ecor00380
Organism: Eikenella corrodens (Prokaryotes > Bacteria > Betaproteobacteria > Eikenella)
Derived from the reference map by orthology, which does not show that the pathway is active here.
Class: Metabolism > Amino acid metabolism

Reactions
- Indole-3-acetaldehyde => Indole-3-acetate. Indole-3-acetaldehyde + NAD+ + H2O <=> Indole-3-acetate + NADH + H+ (R02678, EC 1.2.1.3). Catalysed by aldehyde dehydrogenase (NAD+): aldA (SAMEA4412678_1070).
- (Indol-3-yl)acetamide => Indole-3-acetate. (Indol-3-yl)acetamide + H2O <=> Indole-3-acetate + Ammonia (R03096, EC 3.5.1.4). Catalysed by amidase: fmdA (SAMEA4412678_1114).
- 2-Oxoadipate => Glutaryl-CoA. 2-Oxoadipate + CoA + NAD+ <=> Glutaryl-CoA + CO2 + NADH + H+ (R01933, EC 1.2.1.-). Catalysed by dihydrolipoyl dehydrogenase: pdhD (SAMEA4412678_1047), lpdA (SAMEA4412678_0913), lpd (SAMEA4412678_0980); 2-oxoglutarate dehydrogenase E2 component (dihydrolipoamide succinyltransferase): sucB (SAMEA4412678_2126).
- 5-Hydroxyindoleacetaldehyde => 5-Hydroxyindoleacetate. 5-Hydroxyindoleacetaldehyde + NAD+ + H2O <=> 5-Hydroxyindoleacetate + H+ + NADH (R04903, EC 1.2.1.3). Catalysed by aldehyde dehydrogenase (NAD+): aldA.
